GMP biosynthesis via salvage pathway in Photobacterium carnosum

Class: Purine metabolism. Proteins placed by automatic annotation (unreviewed entries).

Sub-pathway: GMP from guanine
Step 1 of 1: hypoxanthine phosphoribosyltransferase (EC 2.4.2.8); xanthine phosphoribosyltransferase (EC 2.4.2.22). Genes: gpt (CIK00_02470, A0A2N4UY02)
  GMP + diphosphate = guanine + 5-phospho-alpha-D-ribose 1-diphosphate [RHEA:25424]
  IMP + diphosphate = hypoxanthine + 5-phospho-alpha-D-ribose 1-diphosphate [RHEA:17973]
  XMP + diphosphate = xanthine + 5-phospho-alpha-D-ribose 1-diphosphate [RHEA:10800]

Not placed at a step:
Member: inosine kinase (EC 2.7.1.73). Genes: gsk (CIK00_10040, A0A2N4USM0)
  inosine + ATP = IMP + ADP + H(+) [RHEA:21140]
  guanosine + ATP = GMP + ADP + H(+) [RHEA:27710]
Member: inosine kinase (EC 2.7.1.73). Genes: gsk (CIK00_01715, A0A2N4UXK7)
  guanosine + ATP = GMP + ADP + H(+) [RHEA:27710]
  inosine + ATP = IMP + ADP + H(+) [RHEA:21140]
